A KEGG organism pathway
Organism: Triticum urartu (red wild einkorn wheat) (Eukaryotes > Plants > Monocots > Grass family)
The steps and any description are KEGG's general ones. This genome's genes are matched to them by orthology.

Reactions
2-Aminoethylphosphonate => CMP-2-aminoethylphosphonate. CTP + 2-Aminoethylphosphonate <=> Diphosphate + CMP-2-aminoethylphosphonate (R04247, EC 2.7.7.14). Catalysed by ethanolamine-phosphate cytidylyltransferase: 125508721, 125530347, 125551122.
CMP-2-aminoethylphosphonate => Diacylglyceryl-2-aminoethylphosphonate. CMP-2-aminoethylphosphonate + 1,2-Diacyl-sn-glycerol <=> CMP + Diacylglyceryl-2-aminoethylphosphonate (R04920, EC 2.7.8.1). Catalysed by ethanolaminephosphotransferase: 125512870, 125525457.
N-Trimethyl-2-aminoethylphosphonate => CMP-N-trimethyl-2-aminoethylphosphonate. CTP + N-Trimethyl-2-aminoethylphosphonate <=> Diphosphate + CMP-N-trimethyl-2-aminoethylphosphonate (R02590, EC 2.7.7.15). Catalysed by choline-phosphate cytidylyltransferase: 125511916, 125517297.

Name of this pathway: Phosphonate and phosphinate metabolism - Triticum urartu (red wild einkorn wheat)
KEGG pathway tua00440
Class: Metabolism > Metabolism of other amino acids
